Fatty acid biosynthesis in unclassified Christensenellaceae-Catabacteriaceae (metagenomic species pangenome msp_1743)
Subsystem of Gut microbiome atlas model msp_1743, a genome-scale metabolic model of unclassified Christensenellaceae-Catabacteriaceae (metagenomic species pangenome msp_1743). It holds 12 reactions.
The model file names no subsystems; reactions are grouped by the subsystem or pathway that their identifiers have in BiGG, VMH, KEGG or MetaCyc, so a group may be only a fragment of its pathway.

- ATP + Acetyl-CoA + H2CO3 <=> ADP + Phosphate + H+ + Malonyl-CoA in the cytosol. Acetyl-CoA:carbon-dioxide ligase (ADP-forming) (EC 6.4.1.2), no gene assigned.
- NADPH + H+ + 3-oxohexadecanoyl-acp => NADP + R-3-hydroxypalmitoyl-acyl-carrierprotein- in the cytosol. (3R)-3-Hydroxypalmitoyl-[acyl-carrier-protein]:NADP+ oxidoreductase (EC 1.1.1.100, 2.3.1.85, 2.3.1.86), no gene assigned.
- NADPH + H+ + 3-Oxohexanoyl-[acp] => NADP + D-3-Hydroxyhexanoyl-[acp] in the cytosol. (3R)-3-Hydroxyhexanoyl-[acyl-carrier-protein]:NADP+ oxidoreductase (EC 1.1.1.100, 2.3.1.85, 2.3.1.86), no gene assigned.
- NADPH + H+ + 3-oxodecanoyl-acp => NADP + (R)-3-Hydroxydecanoyl-[acyl-carrier protein] in the cytosol. (3R)-3-Hydroxydecanoyl-[acyl-carrier-protein]:NADP+ oxidoreductase (EC 1.1.1.100, 2.3.1.85, 2.3.1.86), no gene assigned.
- NADP + (R)-3-Hydroxybutanoyl-[acyl-carrier protein] <=> NADPH + H+ + Acetoacetyl-ACP in the cytosol. (3R)-3-Hydroxybutanoyl-[acyl-carrier protein]:NADP+ oxidoreductase (EC 1.1.1.100, 2.3.1.85, 2.3.1.86), no gene assigned.
- NADPH + H+ + 3-oxododecanoyl-acp => NADP + D-3-Hydroxydodecanoyl-[acp] in the cytosol. (3R)-3-Hydroxydodecanoyl-[acyl-carrier-protein]:NADP+ oxidoreductase (EC 1.1.1.100, 2.3.1.85, 2.3.1.86), no gene assigned.
- NADPH + H+ + 3-oxooctanoyl-acp => NADP + (R)-3-Hydroxyoctanoyl-[acyl-carrier protein] in the cytosol. (3R)-3-Hydroxyoctanoyl-[acyl-carrier-protein]:NADP+ oxidoreductase (EC 1.1.1.100, 2.3.1.85, 2.3.1.86), no gene assigned.
- NADPH + H+ + 3-oxotetradecanoyl-acp => NADP + HMA in the cytosol. (3R)-3-Hydroxytetradecanoyl-[acyl-carrier-protein]:NADP+ (EC 1.1.1.100, 2.3.1.85, 2.3.1.86), no gene assigned.
- H2O + Dodecanoyl-ACP => H+ + ddca + ACP in the cytosol. Dodecanoyl-[acyl-carrier-protein] hydrolase (EC 3.1.2.21, 3.1.2.14), no gene assigned.
- NADPH + H+ + 3-Oxostearoyl-[acp] => NADP + 3-Hydroxystearoyl-[acp] in the cytosol. 3oxoacyl-acp reductase (c18:0) (EC 1.1.1.100), no gene assigned.
- H2O + Decanoyl-ACP => H+ + Decanoate + ACP in the cytosol. fatty-acyl-ACP hydrolase (EC 3.1.2.14, 3.1.2.-), no gene assigned.
- H2O + Octanoyl-ACP => H+ + octanoate + ACP in the cytosol. fatty-acyl-ACP hydrolase (EC 3.1.2.14, 3.1.2.-), no gene assigned.